Gluconeogenesis in Naumovozyma castellii
Subsystem of ecModel_batch_curated (Yeast-Species-GEMs, ec_Naumovozyma_castellii_GEM), a genome-scale metabolic model of Naumovozyma castellii. It holds 132 reactions and 54 genes.

- 3-methyl-2-oxobutanoate + H+ -> CO2 + isobutyraldehyde in the cytoplasm. 3-methyl-2-oxobutanoate decarboxylase (EC 4.1.1.-, 4.1.1.1, 4.1.1.43, 4.1.1.74), encoded by G0VDV7_NAUCC or G0VDV7_NAUCC or NCAS0A14240 or Naumovozyma_castellii@Seq_4084 or G0V666_NAUCC.
- H+ + isobutyraldehyde + NADPH -> isobutanol + NADP(+) in the cytoplasm. aldehyde dehydrogenase (isobutyl alcohol, NADP) (EC 1.1.1.2), encoded by NCAS0C03020 or NCAS0D01220.
- acetaldehyde + H2O + NADP(+) -> acetate + 2 H+ + NADPH in the cytoplasm. aldehyde dehydrogenase (acetaldehyde, NADP) (EC 1.2.1.4), encoded by G0VCK2_NAUCC or G0VJM5_NAUCC or G0VFZ0_NAUCC.
- acetate + ATP + CoA -> pmet_r_0112 in the cytoplasm. acetyl-CoA synthetase (arm), encoded by G0V773_NAUCC or NCAS0C03040 or NCAS0B03240.
- pmet_r_0112 + 4.1708e-06 prot_G0V773 -> acetyl-CoA + AMP + diphosphate in the cytoplasm. acetyl-CoA synthetase (No1), encoded by G0V773_NAUCC.
- pmet_r_0112 + 4.1708e-06 prot_G0VCT4 -> acetyl-CoA + AMP + diphosphate in the cytoplasm. acetyl-CoA synthetase (No2), encoded by NCAS0C03040.
- pmet_r_0112 + 4.1708e-06 prot_G0VBT2 -> acetyl-CoA + AMP + diphosphate in the cytoplasm. acetyl-CoA synthetase (No3), encoded by NCAS0B03240.
- H2O + indol-3-ylacetaldehyde + NADP(+) -> 2 H+ + indole-3-acetate + NADPH in the cytoplasm. aldehyde dehydrogenase (indole-3-acetaldehyde, NADP) (EC 1.2.1.4), encoded by G0VCK2_NAUCC or G0VJM5_NAUCC or G0VFZ0_NAUCC.
- H+ + isobutyraldehyde + NADH -> pmet_r_0182 in the cytoplasm. aldehyde dehydrogenase (isobutyl alcohol, NAD) (arm), encoded by G0V924_NAUCC or G0VK69_NAUCC or G0V788_NAUCC or G0VK69_NAUCC.
- 8.0515e-06 prot_G0V924 + pmet_r_0182 -> isobutanol + NAD in the cytoplasm. aldehyde dehydrogenase (isobutyl alcohol, NAD) (No1), encoded by G0V924_NAUCC.
- 8.0515e-06 prot_G0VK69 + pmet_r_0182 -> isobutanol + NAD in the cytoplasm. aldehyde dehydrogenase (isobutyl alcohol, NAD) (No2), encoded by G0VK69_NAUCC.
- 8.0515e-06 prot_G0V788 + pmet_r_0182 -> isobutanol + NAD in the cytoplasm. aldehyde dehydrogenase (isobutyl alcohol, NAD) (No3), encoded by G0V788_NAUCC.
- (S)-3-methyl-2-oxopentanoate + H+ -> 2-methylbutanal + CO2 in the cytoplasm. 3-methyl-2-oxopentanoate decarboxylase (EC 4.1.1.-, 4.1.1.1, 4.1.1.43, 4.1.1.74), encoded by G0VDV7_NAUCC or G0VDV7_NAUCC or NCAS0A14240 or Naumovozyma_castellii@Seq_4084 or G0V666_NAUCC.
- 2-methylbutanal + H+ + NADPH -> 2-methylbutanol + NADP(+) in the cytoplasm. aldehyde dehydrogenase (2-methylbutanol, NADP) (EC 1.1.1.-, 1.1.1.2), encoded by NCAS0C03020 or NCAS0D01220 or G0VJ37_NAUCC.
- 2-methylbutanal + H+ + NADH -> pmet_r_0166 in the cytoplasm. aldehyde dehydrogenase (2-methylbutanol, NAD) (arm), encoded by G0V924_NAUCC or G0VK69_NAUCC or G0V788_NAUCC or G0VK69_NAUCC.
- pmet_r_0166 + 8.0515e-06 prot_G0V924 -> 2-methylbutanol + NAD in the cytoplasm. aldehyde dehydrogenase (2-methylbutanol, NAD) (No1), encoded by G0V924_NAUCC.
- pmet_r_0166 + 8.0515e-06 prot_G0VK69 -> 2-methylbutanol + NAD in the cytoplasm. aldehyde dehydrogenase (2-methylbutanol, NAD) (No2), encoded by G0VK69_NAUCC.
- pmet_r_0166 + 8.0515e-06 prot_G0V788 -> 2-methylbutanol + NAD in the cytoplasm. aldehyde dehydrogenase (2-methylbutanol, NAD) (No3), encoded by G0V788_NAUCC.
- 4-methyl-2-oxopentanoate + H+ -> 3-methylbutanal + CO2 in the cytoplasm. 4-methyl-2-oxopentanoate decarboxylase (EC 4.1.1.-), encoded by G0VDV7_NAUCC or G0VDV7_NAUCC or NCAS0A14240 or Naumovozyma_castellii@Seq_4084 or G0V666_NAUCC.
- 3-methylbutanal + H+ + NADPH -> isoamylol + NADP(+) in the cytoplasm. aldehyde dehydrogenase (isoamyl alcohol, NADP) (EC 1.1.1.2), encoded by NCAS0C03020 or NCAS0D01220.
- 3-methylbutanal + H+ + NADH -> pmet_r_0179 in the cytoplasm. aldehyde dehydrogenase (isoamyl alcohol, NAD) (arm), encoded by G0V924_NAUCC or G0VK69_NAUCC or G0V788_NAUCC or G0VK69_NAUCC.
- 8.0515e-06 prot_G0V924 + pmet_r_0179 -> isoamylol + NAD in the cytoplasm. aldehyde dehydrogenase (isoamyl alcohol, NAD) (No1), encoded by G0V924_NAUCC.
- 8.0515e-06 prot_G0VK69 + pmet_r_0179 -> isoamylol + NAD in the cytoplasm. aldehyde dehydrogenase (isoamyl alcohol, NAD) (No2), encoded by G0VK69_NAUCC.
- 8.0515e-06 prot_G0V788 + pmet_r_0179 -> isoamylol + NAD in the cytoplasm. aldehyde dehydrogenase (isoamyl alcohol, NAD) (No3), encoded by G0V788_NAUCC.
- acetaldehyde + H+ + NADH -> ethanol + NAD in the mitochondrion. mitochondrial alcohol dehydrogenase (EC 1.1.1.1), encoded by G0VK69_NAUCC or G0V788_NAUCC or G0VK69_NAUCC.
- 2-methylbutanal + H+ + NADH -> 2-methylbutanol + NAD in the mitochondrion. aldehyde dehydrogenase (2-methylbutanol, NAD) (EC 1.1.1.1), encoded by G0VK69_NAUCC or G0V788_NAUCC or G0VK69_NAUCC.
- H+ + NADH + phenylacetaldehyde -> 2-phenylethanol + NAD in the mitochondrion. aldehyde dehydrogenase (2-phenylethanol, NAD) (EC 1.1.1.1), encoded by G0VK69_NAUCC or G0V788_NAUCC or G0VK69_NAUCC.
- H+ + NADPH + phenylacetaldehyde -> 2-phenylethanol + NADP(+) in the cytoplasm. aldehyde dehydrogenase (2-phenylethanol, NADP) (EC 1.1.1.2), encoded by NCAS0C03020 or NCAS0D01220.
- 3-aminopropanal + H2O + NAD -> beta-alanine + 2 H+ + NADH in the cytoplasm. aldehyde dehydrogenase (3-aminopropanal, NAD) (EC 1.2.1.3), encoded by G0VGL4_NAUCC or G0VDN2_NAUCC.
- acetaldehyde + H2O + NAD -> acetate + 2 H+ + NADH in the mitochondrion. aldehyde dehydrogenase (acetylaldehyde, NAD) (EC 1.2.1.5), encoded by G0VCK2_NAUCC or G0VJM5_NAUCC or G0VFZ0_NAUCC.
- acetate + ATP + CoA -> pmet_r_0113 in the mitochondrion. acetyl-CoA synthetase (arm), encoded by G0V773_NAUCC or NCAS0C03040 or NCAS0B03240.
- 4.1708e-06 prot_G0V773 [cytoplasm] + pmet_r_0113 [mitochondrion] -> acetyl-CoA [mitochondrion] + AMP [mitochondrion] + diphosphate [mitochondrion]. acetyl-CoA synthetase (No1), encoded by G0V773_NAUCC.
- 4.1708e-06 prot_G0VCT4 [cytoplasm] + pmet_r_0113 [mitochondrion] -> acetyl-CoA [mitochondrion] + AMP [mitochondrion] + diphosphate [mitochondrion]. acetyl-CoA synthetase (No2), encoded by NCAS0C03040.
- 4.1708e-06 prot_G0VBT2 [cytoplasm] + pmet_r_0113 [mitochondrion] -> acetyl-CoA [mitochondrion] + AMP [mitochondrion] + diphosphate [mitochondrion]. acetyl-CoA synthetase (No3), encoded by NCAS0B03240.
- acetaldehyde + H2O + NADP(+) -> acetate + 2 H+ + NADPH in the mitochondrion. aldehyde dehydrogenase (acetylaldehyde, NADP) (EC 1.2.1.5), encoded by G0VCK2_NAUCC or G0VJM5_NAUCC or G0VFZ0_NAUCC.
- H2O + indol-3-ylacetaldehyde + NAD -> 2 H+ + indole-3-acetate + NADH in the mitochondrion. aldehyde dehydrogenase (indole-3-acetaldehyde, NAD) (EC 1.2.1.5), encoded by G0VCK2_NAUCC or G0VJM5_NAUCC or G0VFZ0_NAUCC.
- H2O + indol-3-ylacetaldehyde + NADP(+) -> 2 H+ + indole-3-acetate + NADPH in the mitochondrion. aldehyde dehydrogenase (indole-3-acetaldehyde, NADP) (EC 1.2.1.5), encoded by G0VCK2_NAUCC or G0VJM5_NAUCC or G0VFZ0_NAUCC.
- 3-methylbutanal + H+ + NADH -> isoamylol + NAD in the mitochondrion. aldehyde dehydrogenase (isoamyl alcohol, NAD) (EC 1.1.1.1), encoded by G0VK69_NAUCC or G0V788_NAUCC or G0VK69_NAUCC.
- H+ + isobutyraldehyde + NADH -> isobutanol + NAD in the mitochondrion. aldehyde dehydrogenase (isobutyl alcohol, NAD) (EC 1.1.1.1), encoded by G0VK69_NAUCC or G0V788_NAUCC or G0VK69_NAUCC.
- H2O + NAD + phenylacetaldehyde -> 2 H+ + NADH + phenylacetic acid in the cytoplasm. aldehyde dehydrogenase (phenylacetaldehyde, NAD) (EC 1.2.1.3), encoded by G0VDN2_NAUCC.
- H+ + indol-3-ylacetaldehyde + NADH -> NAD + tryptophol in the mitochondrion. aldehyde dehydrogenase (tryptophol, NAD) (EC 1.1.1.1), encoded by G0VK69_NAUCC or G0V788_NAUCC or G0VK69_NAUCC.
- 4-aminobutanal + H2O + NAD -> gamma-aminobutyrate + 2 H+ + NADH in the mitochondrion. Aminobutyraldehyde dehydrogenase (EC 1.2.1.5), encoded by G0VCK2_NAUCC or G0VJM5_NAUCC or G0VFZ0_NAUCC.
- H+ + indole-3-pyruvate -> CO2 + indol-3-ylacetaldehyde in the cytoplasm. indole-3-pyruvate decarboxylase (EC 4.1.1.-, 4.1.1.1, 4.1.1.43, 4.1.1.74), encoded by G0VDV7_NAUCC or G0VDV7_NAUCC or NCAS0A14240 or Naumovozyma_castellii@Seq_4084 or G0V666_NAUCC.
- H+ + indol-3-ylacetaldehyde + NADH -> pmet_r_0186 in the cytoplasm. aldehyde dehydrogenase (tryptophol, NAD) (arm), encoded by G0V924_NAUCC or G0VK69_NAUCC or G0V788_NAUCC or G0VK69_NAUCC.
- 8.0515e-06 prot_G0V924 + pmet_r_0186 -> NAD + tryptophol in the cytoplasm. aldehyde dehydrogenase (tryptophol, NAD) (No1), encoded by G0V924_NAUCC.
- 8.0515e-06 prot_G0VK69 + pmet_r_0186 -> NAD + tryptophol in the cytoplasm. aldehyde dehydrogenase (tryptophol, NAD) (No2), encoded by G0VK69_NAUCC.
- 8.0515e-06 prot_G0V788 + pmet_r_0186 -> NAD + tryptophol in the cytoplasm. aldehyde dehydrogenase (tryptophol, NAD) (No3), encoded by G0V788_NAUCC.
- ATP + oxaloacetate -> ADP + CO2 + phosphoenolpyruvate in the cytoplasm. phosphoenolpyruvate carboxykinase (EC 4.1.1.49), encoded by G0V5Y5_NAUCC.
- H2O + phosphoenolpyruvate -> 2-phospho-D-glyceric acid in the cytoplasm. enolase (reversible) (EC 4.2.1.11), encoded by NCAS0C05630 or G0VDS4_NAUCC.
- 2-phospho-D-glyceric acid -> H2O + phosphoenolpyruvate in the cytoplasm. enolase (EC 4.2.1.11), encoded by NCAS0C05630 or G0VDS4_NAUCC.
- ADP + H+ + phosphoenolpyruvate -> pmet_r_0962 in the cytoplasm. pyruvate kinase (arm), encoded by KPYK_NAUCC or NCAS0E02380.
- pmet_r_0962 + 1.1973e-06 prot_Q875Z9 -> ATP + pyruvate in the cytoplasm. pyruvate kinase (No1), encoded by KPYK_NAUCC.
- H+ + pyruvate -> acetaldehyde + CO2 in the cytoplasm. pyruvate decarboxylase (EC 4.1.1.-, 4.1.1.1, 4.1.1.43, 4.1.1.74), encoded by G0VDV7_NAUCC or G0VDV7_NAUCC or NCAS0A14240 or Naumovozyma_castellii@Seq_4084 or G0V666_NAUCC.
- 2 acetaldehyde -> (R)-acetoin in the cytoplasm. acetaldehyde condensation (EC 4.1.1.-, 4.1.1.1, 4.1.1.43, 4.1.1.74), encoded by G0VDV7_NAUCC or G0VDV7_NAUCC or NCAS0A14240 or Naumovozyma_castellii@Seq_4084 or G0V666_NAUCC.
- acetaldehyde + H+ + pyruvate -> (R)-acetoin + CO2 in the cytoplasm. pyruvate decarboxylase (acetoin-forming) (EC 4.1.1.-, 4.1.1.1, 4.1.1.43, 4.1.1.74), encoded by G0VDV7_NAUCC or G0VDV7_NAUCC or NCAS0A14240 or Naumovozyma_castellii@Seq_4084 or G0V666_NAUCC.
- acetaldehyde + H+ + NADH -> ethanol + NAD in the cytoplasm. alcohol dehydrogenase, (acetaldehyde to ethanol) (EC 1.1.1.1), encoded by G0VK69_NAUCC or G0V788_NAUCC or G0VK69_NAUCC.
- ethanol + NAD -> acetaldehyde + H+ + NADH in the cytoplasm. alcohol dehydrogenase (ethanol to acetaldehyde) (EC 1.1.1.1), encoded by G0VK69_NAUCC or G0V788_NAUCC or G0VK69_NAUCC.
- acetaldehyde + H2O + NAD -> acetate + H+ + NADH in the cytoplasm. acetaldehyde dehydrogenase (EC 1.2.1.3), encoded by G0VCK2_NAUCC or G0VGL4_NAUCC or G0VJM5_NAUCC or G0VFZ0_NAUCC or G0VDN2_NAUCC.
- pmet_r_0962 + 1.1973e-06 prot_G0VFP1 -> ATP + pyruvate in the cytoplasm. pyruvate kinase (No2), encoded by NCAS0E02380.
- 2-phospho-D-glyceric acid -> pmet_r_0893_REV in the cytoplasm. phosphoglycerate mutase (reversible) (arm), encoded by G0VB23_NAUCC or G0VGV0_NAUCC.
- 5.2411e-07 prot_G0VB23 + pmet_r_0893_REV -> 3-phosphonato-D-glycerate(3-) in the cytoplasm. phosphoglycerate mutase (reversible) (No1), encoded by G0VB23_NAUCC.
- 3-phosphonato-D-glycerate(3-) -> pmet_r_0893 in the cytoplasm. phosphoglycerate mutase (arm), encoded by G0VB23_NAUCC or G0VGV0_NAUCC.
- pmet_r_0893 + 5.2411e-07 prot_G0VB23 -> 2-phospho-D-glyceric acid in the cytoplasm. phosphoglycerate mutase (No1), encoded by G0VB23_NAUCC.
- 5.2411e-07 prot_G0VGV0 + pmet_r_0893 -> 2-phospho-D-glyceric acid in the cytoplasm. phosphoglycerate mutase (No2), encoded by G0VGV0_NAUCC.
- 3-phosphonato-D-glycerate(3-) + ATP + 7.8468e-07 prot_G0VIH0 -> 1,3-bisphospho-D-glycerate + ADP in the cytoplasm. phosphoglycerate kinase (reversible) (No1), encoded by NCAS0G03180.
- 1,3-bisphospho-D-glycerate + 5.2411e-07 prot_G0VGV0 -> 2,3-bisphospho-D-glyceric acid + H+ in the cytoplasm. diphosphoglyceromutase (No1), encoded by G0VGV0_NAUCC.
- 2,3-bisphospho-D-glyceric acid + H+ + 5.2411e-07 prot_G0VGV0 -> 1,3-bisphospho-D-glycerate in the cytoplasm. diphosphoglyceromutase (reversible) (No1), encoded by G0VGV0_NAUCC.
- 1,3-bisphospho-D-glycerate + ADP + 2.8842e-07 prot_G0VIH0 -> 3-phosphonato-D-glycerate(3-) + ATP in the cytoplasm. phosphoglycerate kinase (No1), encoded by NCAS0G03180.
- 1,3-bisphospho-D-glycerate + H+ + NADH -> pmet_r_0486_REV in the cytoplasm. glyceraldehyde-3-phosphate dehydrogenase (reversible) (arm), encoded by G0VDX5_NAUCC or G0VDX5_NAUCC or G0VDX5_NAUCC or NCAS0F04110.
- 3.7742e-06 prot_G0VDX5 + pmet_r_0486_REV -> glyceraldehyde 3-phosphate + NAD + phosphate in the cytoplasm. glyceraldehyde-3-phosphate dehydrogenase (reversible) (No1), encoded by G0VDX5_NAUCC.
- glyceraldehyde 3-phosphate + NAD + phosphate -> pmet_r_0486 in the cytoplasm. glyceraldehyde-3-phosphate dehydrogenase (arm), encoded by G0VDX5_NAUCC or G0VDX5_NAUCC or G0VDX5_NAUCC or NCAS0F04110.
- pmet_r_0486 + 9.5785e-06 prot_G0VDX5 -> 1,3-bisphospho-D-glycerate + H+ + NADH in the cytoplasm. glyceraldehyde-3-phosphate dehydrogenase (No1), encoded by G0VDX5_NAUCC.
- pmet_r_0486 + 9.5785e-06 prot_G0VHC2 -> 1,3-bisphospho-D-glycerate + H+ + NADH in the cytoplasm. glyceraldehyde-3-phosphate dehydrogenase (No2), encoded by G0VDX5_NAUCC.
- dihydroxyacetone phosphate + glyceraldehyde 3-phosphate + 0.13889 prot_G0VJC3 -> D-fructose 1,6-bisphosphate in the cytoplasm. fructose-bisphosphate aldolase (reversible) (No1), encoded by G0VJC3_NAUCC.
- D-fructose 1,6-bisphosphate + H2O -> D-fructose 6-phosphate + phosphate in the cytoplasm. fructose-bisphosphatase (EC 3.1.3.11), encoded by G0VKS4_NAUCC.
- ATP + D-fructose 6-phosphate -> pmet_r_0886 in the cytoplasm. phosphofructokinase (arm), encoded by G0VGB3_NAUCC or G0VEM6_NAUCC.
- pmet_r_0886 + 7.7809e-07 prot_G0VGB3 -> ADP + D-fructose 1,6-bisphosphate + H+ in the cytoplasm. phosphofructokinase (No1), encoded by G0VGB3_NAUCC.
- D-fructose 1,6-bisphosphate + 4.3066e-06 prot_G0VJC3 -> dihydroxyacetone phosphate + glyceraldehyde 3-phosphate in the cytoplasm. fructose-bisphosphate aldolase (No1), encoded by G0VJC3_NAUCC.
- dihydroxyacetone phosphate + 5.5556e-07 prot_G0V834 -> glyceraldehyde 3-phosphate in the cytoplasm. triose-phosphate isomerase (No1), encoded by G0V834_NAUCC.
- glyceraldehyde 3-phosphate + 1.6633e-08 prot_G0V834 -> dihydroxyacetone phosphate in the cytoplasm. triose-phosphate isomerase (reversible) (No1), encoded by G0V834_NAUCC.
- D-glyceraldehyde + dihydroxyacetone phosphate + 0.13889 prot_G0VJC3 -> D-fructose 1-phosphate in the cytoplasm. D-fructose 1-phosphate D-glyceraldehyde-3-phosphate-lyase (reversible) (No1), encoded by G0VJC3_NAUCC.
- D-fructose 1-phosphate + 4.5687e-05 prot_G0VJC3 -> D-glyceraldehyde + dihydroxyacetone phosphate in the cytoplasm. D-fructose 1-phosphate D-glyceraldehyde-3-phosphate-lyase (No1), encoded by G0VJC3_NAUCC.
- D-erythrose 4-phosphate + dihydroxyacetone phosphate + 0.13889 prot_G0VJC3 -> sedoheptulose 1,7-bisphosphate in the cytoplasm. sedoheptulose 1,7-bisphosphate D-glyceraldehyde-3-phosphate-lyase (reversible) (No1), encoded by G0VJC3_NAUCC.
- sedoheptulose 1,7-bisphosphate -> phosphate + sedoheptulose 7-phosphate in the cytoplasm. sedoheptulose bisphosphatase (EC 3.1.3.37), encoded by G0VAE6_NAUCC.
- ATP + sedoheptulose 7-phosphate -> pmet_r_0887 in the cytoplasm. phosphofructokinase (s7p) (arm), encoded by G0VGB3_NAUCC or G0VEM6_NAUCC.
- 7.7809e-07 prot_G0VGB3 + pmet_r_0887 -> ADP + H+ + sedoheptulose 1,7-bisphosphate in the cytoplasm. phosphofructokinase (s7p) (No1), encoded by G0VGB3_NAUCC.
- sedoheptulose 1,7-bisphosphate + 0.092593 prot_G0VJC3 -> D-erythrose 4-phosphate + dihydroxyacetone phosphate in the cytoplasm. sedoheptulose 1,7-bisphosphate D-glyceraldehyde-3-phosphate-lyase (No1), encoded by G0VJC3_NAUCC.
- 7.7809e-07 prot_G0VEM6 + pmet_r_0887 -> ADP + H+ + sedoheptulose 1,7-bisphosphate in the cytoplasm. phosphofructokinase (s7p) (No2), encoded by G0VEM6_NAUCC.
- pmet_r_0886 + 7.7809e-07 prot_G0VEM6 -> ADP + D-fructose 1,6-bisphosphate + H+ in the cytoplasm. phosphofructokinase (No2), encoded by G0VEM6_NAUCC.
- D-fructose 6-phosphate + 4.2735e-07 prot_G0VBH6 -> D-glucose 6-phosphate in the cytoplasm. glucose-6-phosphate isomerase (reversible) (No1), encoded by G0VBH6_NAUCC.
- D-glucose 6-phosphate -> D-glucose 1-phosphate in the cytoplasm. phosphoglucomutase (EC 5.4.2.2), encoded by G0VGL0_NAUCC or G0V6A1_NAUCC.
- D-glucose 1-phosphate -> D-glucose 6-phosphate in the cytoplasm. phosphoglucomutase (reversible) (EC 5.4.2.2), encoded by G0VGL0_NAUCC or G0V6A1_NAUCC.
- D-glucose 6-phosphate + 2.7778e-07 prot_G0VBH6 -> D-fructose 6-phosphate in the cytoplasm. glucose-6-phosphate isomerase (No1), encoded by G0VBH6_NAUCC.
- 3.7742e-06 prot_G0VHC2 + pmet_r_0486_REV -> glyceraldehyde 3-phosphate + NAD + phosphate in the cytoplasm. glyceraldehyde-3-phosphate dehydrogenase (reversible) (No2), encoded by G0VDX5_NAUCC.
- 5.2411e-07 prot_G0VGV0 + pmet_r_0893_REV -> 3-phosphonato-D-glycerate(3-) in the cytoplasm. phosphoglycerate mutase (reversible) (No2), encoded by G0VGV0_NAUCC.
- acetate + ATP + CoA -> pmet_r_0114 in the nucleus. acetyl-CoA synthetase nuclear (arm), encoded by G0V773_NAUCC or NCAS0C03040 or NCAS0B03240.
- 4.1708e-06 prot_G0V773 [cytoplasm] + pmet_r_0114 [nucleus] -> acetyl-CoA [nucleus] + AMP [nucleus] + diphosphate [nucleus]. acetyl-CoA synthetase nuclear (No1), encoded by G0V773_NAUCC.
- 4.1708e-06 prot_G0VCT4 [cytoplasm] + pmet_r_0114 [nucleus] -> acetyl-CoA [nucleus] + AMP [nucleus] + diphosphate [nucleus]. acetyl-CoA synthetase nuclear (No2), encoded by NCAS0C03040.
- 4.1708e-06 prot_G0VBT2 [cytoplasm] + pmet_r_0114 [nucleus] -> acetyl-CoA [nucleus] + AMP [nucleus] + diphosphate [nucleus]. acetyl-CoA synthetase nuclear (No3), encoded by NCAS0B03240.
- H+ + NADH + phenylacetaldehyde -> pmet_r_0169 in the cytoplasm. aldehyde dehydrogenase (2-phenylethanol, NAD) (arm), encoded by G0V924_NAUCC or G0VK69_NAUCC or G0V788_NAUCC or G0VK69_NAUCC.
- 8.0515e-06 prot_G0V924 + pmet_r_0169 -> 2-phenylethanol + NAD in the cytoplasm. aldehyde dehydrogenase (2-phenylethanol, NAD) (No1), encoded by G0V924_NAUCC.
- 8.0515e-06 prot_G0VK69 + pmet_r_0169 -> 2-phenylethanol + NAD in the cytoplasm. aldehyde dehydrogenase (2-phenylethanol, NAD) (No2), encoded by G0VK69_NAUCC.
- 8.0515e-06 prot_G0V788 + pmet_r_0169 -> 2-phenylethanol + NAD in the cytoplasm. aldehyde dehydrogenase (2-phenylethanol, NAD) (No3), encoded by G0V788_NAUCC.
- formaldehyde + glutathione + NAD + 3.1458e-06 prot_G0V924 -> H+ + NADH + S-formylglutathione in the cytoplasm. formaldehyde dehydrogenase (No1), encoded by G0V924_NAUCC.
- L-glycine [mitochondrion] + NAD [mitochondrion] + THF [mitochondrion] + 3.0899e-07 prot_G0V763 [cytoplasm] + 3.0899e-07 prot_G0V801 [cytoplasm] + 3.0899e-07 prot_G0VEH3 [cytoplasm] + 3.0899e-07 prot_G0VKJ3 [cytoplasm] -> 5,10-methylenetetrahydrofolate [mitochondrion] + ammonium [mitochondrion] + CO2 [mitochondrion] + NADH [mitochondrion]. glycine cleavage system (No1), encoded by G0V763_NAUCC and G0V801_NAUCC and NCAS0J00500 and G0VEH3_NAUCC.
- ATP + D-fructose -> pmet_r_0533 in the cytoplasm. hexokinase (D-fructose:ATP) (arm), encoded by Naumovozyma_castellii@Seq_1985 or G0VF23_NAUCC or G0VHB9_NAUCC.
- pmet_r_0533 + 4.9781e-06 prot_G0VF23 -> ADP + D-fructose 6-phosphate + H+ in the cytoplasm. hexokinase (D-fructose:ATP) (No1), encoded by G0VF23_NAUCC.
- pmet_r_0533 + 4.9781e-06 prot_G0VHB9 -> ADP + D-fructose 6-phosphate + H+ in the cytoplasm. hexokinase (D-fructose:ATP) (No2), encoded by G0VHB9_NAUCC.
- ATP + D-glucose -> pmet_r_0534 in the cytoplasm. hexokinase (D-glucose:ATP) (arm), encoded by Naumovozyma_castellii@Seq_1985 or G0VF23_NAUCC or G0VHB9_NAUCC or G0VAV0_NAUCC or G0V558_NAUCC.
- 4.9781e-06 prot_G0VF23 + pmet_r_0534 -> ADP + D-glucose 6-phosphate + H+ in the cytoplasm. hexokinase (D-glucose:ATP) (No1), encoded by G0VF23_NAUCC.
- 4.9781e-06 prot_G0VHB9 + pmet_r_0534 -> ADP + D-glucose 6-phosphate + H+ in the cytoplasm. hexokinase (D-glucose:ATP) (No2), encoded by G0VHB9_NAUCC.
- pmet_r_0534 + 4.9781e-06 prot_G0VAV0 -> ADP + D-glucose 6-phosphate + H+ in the cytoplasm. hexokinase (D-glucose:ATP) (No3), encoded by G0VAV0_NAUCC.
- pmet_r_0534 + 4.9781e-06 prot_G0V558 -> ADP + D-glucose 6-phosphate + H+ in the cytoplasm. hexokinase (D-glucose:ATP) (No4), encoded by G0V558_NAUCC.
- ATP + D-mannose -> pmet_r_0535 in the cytoplasm. hexokinase (D-mannose:ATP) (arm), encoded by Naumovozyma_castellii@Seq_1985 or G0VF23_NAUCC or G0VHB9_NAUCC.
- 4.9781e-06 prot_G0VF23 + pmet_r_0535 -> ADP + D-mannose 6-phosphate + H+ in the cytoplasm. hexokinase (D-mannose:ATP) (No1), encoded by G0VF23_NAUCC.
- 4.9781e-06 prot_G0VHB9 + pmet_r_0535 -> ADP + D-mannose 6-phosphate + H+ in the cytoplasm. hexokinase (D-mannose:ATP) (No2), encoded by G0VHB9_NAUCC.
- CoA [mitochondrion] + NAD [mitochondrion] + pyruvate [mitochondrion] + 3.9739e-06 prot_G0VKJ3 [cytoplasm] + 3.9739e-06 prot_G0V725 [cytoplasm] + 3.9739e-06 prot_G0V9G1 [cytoplasm] + 3.9739e-06 prot_G0VIE2 [cytoplasm] + 3.9739e-06 prot_G0VIX5 [cytoplasm] -> acetyl-CoA [mitochondrion] + CO2 [mitochondrion] + NADH [mitochondrion]. pyruvate dehydrogenase (No1), encoded by G0VIX5_NAUCC and G0V9G1_NAUCC and NCAS0J00500 and G0V725_NAUCC and G0VIE2_NAUCC.
- 5,10-methenyl-THF [mitochondrion] + H2O [mitochondrion] + 3.0899e-07 prot_G0V763 [cytoplasm] + 3.0899e-07 prot_G0V801 [cytoplasm] + 3.0899e-07 prot_G0VEH3 [cytoplasm] + 3.0899e-07 prot_G0VKJ3 [cytoplasm] -> 5-formyltetrahydrofolic acid [mitochondrion] + H+ [mitochondrion]. tetrahydrofolate aminomethyltransferase (No1), encoded by G0V763_NAUCC and G0V801_NAUCC and NCAS0J00500 and G0VEH3_NAUCC.
- alpha-D-ribose 1-phosphate(2-) -> ribose-5-phosphate in the cytoplasm. phosphopentomutase (EC 5.4.2.2, 5.4.2.7), encoded by G0VGL0_NAUCC or G0V6A1_NAUCC or G0VC24_NAUCC.
- ribose-5-phosphate -> alpha-D-ribose 1-phosphate(2-) in the cytoplasm. phosphopentomutase (reversible) (EC 5.4.2.2, 5.4.2.7), encoded by G0VGL0_NAUCC or G0V6A1_NAUCC or G0VC24_NAUCC.
- UDP-D-glucose -> UDP-D-galactose in the cytoplasm. UDPglucose 4-epimerase (EC 5.1.3.2, 5.1.3.3), encoded by G0VFH1_NAUCC.
- UDP-D-galactose -> UDP-D-glucose in the cytoplasm. UDPglucose 4-epimerase (reversible) (EC 5.1.3.2, 5.1.3.3), encoded by G0VFH1_NAUCC.
- H+ [mitochondrion] + L-glycine [mitochondrion] + lipoamide [mitochondrion] + 4.2801e-07 prot_G0V763 [cytoplasm] + 4.2801e-07 prot_G0V801 [cytoplasm] + 4.2801e-07 prot_G0VEH3 [cytoplasm] + 4.2801e-07 prot_G0VKJ3 [cytoplasm] -> CO2 [mitochondrion] + S(8)-aminomethyldihydrolipoamide [mitochondrion]. glycine-cleavage complex (lipoamide) (No1), encoded by G0V763_NAUCC and G0V801_NAUCC and NCAS0J00500 and G0VEH3_NAUCC.
- S(8)-aminomethyldihydrolipoamide [mitochondrion] + THF [mitochondrion] + 3.0899e-07 prot_G0V763 [cytoplasm] + 3.0899e-07 prot_G0V801 [cytoplasm] + 3.0899e-07 prot_G0VEH3 [cytoplasm] + 3.0899e-07 prot_G0VKJ3 [cytoplasm] -> 5,10-methylenetetrahydrofolate [mitochondrion] + ammonium [mitochondrion] + dihydrolipoamide [mitochondrion]. glycine-cleavage system (lipoamide) (No1), encoded by G0V763_NAUCC and G0V801_NAUCC and NCAS0J00500 and G0VEH3_NAUCC.
- dihydrolipoamide + NAD -> pmet_r_0505 in the mitochondrion. glycine-cleavage complex (lipoamide) (arm), encoded by (G0V763_NAUCC and G0V801_NAUCC and NCAS0J00500 and G0VEH3_NAUCC) or (G0VBW9_NAUCC and NCAS0J00500 and G0V9W9_NAUCC).
- 3.0899e-07 prot_G0V763 [cytoplasm] + 3.0899e-07 prot_G0V801 [cytoplasm] + 3.0899e-07 prot_G0VEH3 [cytoplasm] + 3.0899e-07 prot_G0VKJ3 [cytoplasm] + pmet_r_0505 [mitochondrion] -> H+ [mitochondrion] + lipoamide [mitochondrion] + NADH [mitochondrion]. glycine-cleavage complex (lipoamide) (No1), encoded by G0V763_NAUCC and G0V801_NAUCC and NCAS0J00500 and G0VEH3_NAUCC.
- 2-oxoglutarate [mitochondrion] + H+ [mitochondrion] + lipoamide [mitochondrion] + 4.2801e-07 prot_G0VKJ3 [cytoplasm] + 4.2801e-07 prot_G0V9W9 [cytoplasm] + 4.2801e-07 prot_G0VBW9 [cytoplasm] -> CO2 [mitochondrion] + S(8)-succinyldihydrolipoamide [mitochondrion]. oxoglutarate dehydrogenase (lipoamide) (No1), encoded by G0VBW9_NAUCC and NCAS0J00500 and G0V9W9_NAUCC.
- CoA [mitochondrion] + S(8)-succinyldihydrolipoamide [mitochondrion] + 3.0899e-07 prot_G0VKJ3 [cytoplasm] + 3.0899e-07 prot_G0V9W9 [cytoplasm] + 3.0899e-07 prot_G0VBW9 [cytoplasm] -> dihydrolipoamide [mitochondrion] + succinyl-CoA [mitochondrion]. oxoglutarate dehydrogenase (dihydrolipoamide S-succinyltransferase) (No1), encoded by G0VBW9_NAUCC and NCAS0J00500 and G0V9W9_NAUCC.
- 3.0899e-07 prot_G0VKJ3 [cytoplasm] + pmet_r_0505 [mitochondrion] + 3.0899e-07 prot_G0V9W9 [cytoplasm] + 3.0899e-07 prot_G0VBW9 [cytoplasm] -> H+ [mitochondrion] + lipoamide [mitochondrion] + NADH [mitochondrion]. glycine-cleavage complex (lipoamide) (No2), encoded by G0VBW9_NAUCC and NCAS0J00500 and G0V9W9_NAUCC.
- H+ [mitochondrion] + L-glycine [mitochondrion] + lipoylprotein [mitochondrion] + 3.0899e-07 prot_G0V763 [cytoplasm] + 3.0899e-07 prot_G0V801 [cytoplasm] + 3.0899e-07 prot_G0VEH3 [cytoplasm] + 3.0899e-07 prot_G0VKJ3 [cytoplasm] -> CO2 [mitochondrion] + S(8)-aminomethyldihydrolipoylprotein [mitochondrion]. glycine-cleavage complex (lipoylprotein) (No1), encoded by G0V763_NAUCC and G0V801_NAUCC and NCAS0J00500 and G0VEH3_NAUCC.
- S(8)-aminomethyldihydrolipoylprotein [mitochondrion] + THF [mitochondrion] + 3.0899e-07 prot_G0V763 [cytoplasm] + 3.0899e-07 prot_G0V801 [cytoplasm] + 3.0899e-07 prot_G0VEH3 [cytoplasm] + 3.0899e-07 prot_G0VKJ3 [cytoplasm] -> 5,10-methylenetetrahydrofolate [mitochondrion] + ammonium [mitochondrion] + dihydrolipoylprotein [mitochondrion]. glycine-cleavage complex (lipoylprotein) (No1), encoded by G0V763_NAUCC and G0V801_NAUCC and NCAS0J00500 and G0VEH3_NAUCC.
- dihydrolipoylprotein [mitochondrion] + NAD [mitochondrion] + 3.0899e-07 prot_G0V763 [cytoplasm] + 3.0899e-07 prot_G0V801 [cytoplasm] + 3.0899e-07 prot_G0VEH3 [cytoplasm] + 3.0899e-07 prot_G0VKJ3 [cytoplasm] -> H+ [mitochondrion] + lipoylprotein [mitochondrion] + NADH [mitochondrion]. glycine-cleavage complex (lipoylprotein) (No1), encoded by G0V763_NAUCC and G0V801_NAUCC and NCAS0J00500 and G0VEH3_NAUCC.

Genes: G0VDV7_NAUCC, NCAS0A14240, Naumovozyma_castellii@Seq_4084, G0V666_NAUCC, G0VK69_NAUCC, G0V788_NAUCC, NCAS0C03020, NCAS0D01220, G0VJ37_NAUCC, G0VGL4_NAUCC, G0VDN2_NAUCC, G0VCK2_NAUCC, G0VJM5_NAUCC, G0VFZ0_NAUCC, NCAS0C05630, G0VDS4_NAUCC, G0VKS4_NAUCC, G0V5Y5_NAUCC, G0VGL0_NAUCC, G0V6A1_NAUCC, G0VC24_NAUCC, G0VFH1_NAUCC, G0VAE6_NAUCC, G0V773_NAUCC, NCAS0C03040, NCAS0B03240, G0V924_NAUCC, G0VJC3_NAUCC, G0VGV0_NAUCC, G0VBH6_NAUCC, G0VDX5_NAUCC, NCAS0F04110, G0V763_NAUCC, G0V801_NAUCC, NCAS0J00500, G0VEH3_NAUCC, G0VBW9_NAUCC, G0V9W9_NAUCC, Naumovozyma_castellii@Seq_1985, G0VF23_NAUCC, G0VHB9_NAUCC, G0VAV0_NAUCC, G0V558_NAUCC, G0VGB3_NAUCC, G0VEM6_NAUCC, NCAS0G03180, G0VB23_NAUCC, G0VIX5_NAUCC, G0V9G1_NAUCC, G0V725_NAUCC, G0VIE2_NAUCC, KPYK_NAUCC, NCAS0E02380, G0V834_NAUCC